Organism: Mus musculus (translated from human by orthology)
Evidence: text mining, prediction, high-throughput screens or automatic expansion of pathway diagrams; not curated as such by hand

Text-mined or predicted regulation:
Transcription factors without a cited paper, each regulates transcription of [this gene product]: Cebpa, Ets1, Foxa1 [PAZAR, DoRothEA confidence D]; E2f1, E2f2 [RegNetwork, TRED, DoRothEA confidence D]; E2f4 [ARACNe-GTEx, PAZAR, DoRothEA confidence D]; Elk1 [HOCOMOCO, ReMap, DoRothEA confidence C]; Sp2 [ReMap, DoRothEA confidence D]; Yy1 [ENCODE-proximal]; Zbtb33 [HOCOMOCO, JASPAR, ReMap, DoRothEA confidence C]

Target: Erh
Identifier: P84089
Protein name: Enhancer of rudimentary homolog